Galactose metabolism in Irena cyanogastra

Class: Carbohydrate metabolism. Proteins placed by automatic annotation (unreviewed entries).

Member: aldose 1-epimerase (EC 5.1.3.3). Genes: Galm (IRECYA_R14507, A0A7K9R250)
  alpha-D-glucose = beta-D-glucose [RHEA:10264]
  alpha-D-galactose = beta-D-galactose [RHEA:28675]
Member: UDP-glucose--hexose-1-phosphate uridylyltransferase (EC 2.7.7.12). Genes: Galt (IRECYA_R01408, A0A7K9QZP9)
  alpha-D-galactose 1-phosphate + UDP-alpha-D-glucose = alpha-D-glucose 1-phosphate + UDP-alpha-D-galactose [RHEA:13989]
Member: UDP-glucose 4-epimerase (EC 5.1.3.2); UDP-N-acetylglucosamine 4-epimerase (EC 5.1.3.7). Genes: Gale (IRECYA_R08081, A0A7K9Q9M4)
  UDP-alpha-D-glucose = UDP-alpha-D-galactose [RHEA:22168]
  UDP-N-acetyl-alpha-D-glucosamine = UDP-N-acetyl-alpha-D-galactosamine [RHEA:20517]
